One subsystem of EMBL GEMs Formosa agariphila KMM 3901 type strain KMM 3901, a genome-scale metabolic model of Formosa agariphila KMM 3901 type strain KMM 3901: 25 reactions and 24 genes.
The model file names no subsystems; reactions are grouped by the subsystem or pathway that their identifiers have in BiGG, VMH, KEGG or MetaCyc, so a group may be only a fragment of its pathway.

reaction | equation | compartment | EC | gene rule | PMID
Acetylornithine deacetylase | N2-Acetyl-L-ornithine + H2O => Acetate + Ornithine | cytosol | 3.5.1.16 | WP_038526746.1 | -
Ornithine carbamoyltransferase | Carbamoyl phosphate + Ornithine <=> L-Citrulline + H+ + Phosphate | cytosol | 2.1.3.3 | WP_038526741.1 | -
Argininosuccinate synthase | L-Aspartate + ATP + L-Citrulline => AMP + N(omega)-(L-Arginino)succinate + H+ + Diphosphate | cytosol | 6.3.4.5 | WP_038526729.1 | -
Argininosuccinate lyase | N(omega)-(L-Arginino)succinate <=> L-Arginine + Fumarate | cytosol | 4.3.2.1 | WP_038526749.1 | -
Arginine decarboxylase | L-Arginine + H+ => Agmatine + CO2 | cytosol | 4.1.1.19 | WP_038532008.1 | -
Agmatinase | Agmatine + H2O => Putrescine + Urea | cytosol | 3.5.3.11 | WP_038532006.1 | -
Putrescine Transaminase | 2-Oxoglutarate + Putrescine => 4-Aminobutanal + L-Glutamate | cytosol | 2.6.1.82 | WP_038527749.1 | -
Aminobutyraldehyde dehydrogenase | 4-Aminobutanal + H2O + Nicotinamide adenine dinucleotide => 4-Aminobutanoate + 2 H+ + Nicotinamide adenine dinucleotide - reduced | cytosol | 1.2.1.3 | WP_038526396.1 | -
4-aminobutyrate transaminase | 4-Aminobutanoate + 2-Oxoglutarate => L-Glutamate + Succinic semialdehyde | cytosol | 2.6.1.19 | WP_038527749.1 | -
N-acetylglutamate synthase | Acetyl-CoA + L-Glutamate => N-Acetyl-L-glutamate + Coenzyme A + H+ | cytosol | 2.3.1.1 | - | -
Acetylglutamate kinase | N-Acetyl-L-glutamate + ATP => N-Acetyl-L-glutamyl 5-phosphate + ADP | cytosol | 2.7.2.8 | WP_038526744.1 | -
N-acetyl-g-glutamyl-phosphate reductase | N-Acetyl-L-glutamate 5-semialdehyde + Nicotinamide adenine dinucleotide phosphate + Phosphate <=> N-Acetyl-L-glutamyl 5-phosphate + H+ + Nicotinamide adenine dinucleotide phosphate - reduced | cytosol | 1.2.1.38 | WP_038526732.1 | -
Acetylornithine transaminase | N2-Acetyl-L-ornithine + 2-Oxoglutarate <=> N-Acetyl-L-glutamate 5-semialdehyde + L-Glutamate | cytosol | 2.6.1.11 | WP_038526738.1 or WP_038527749.1 | -
N-acetylornithine deacetylase | N-Acetyl-L-glutamate 5-semialdehyde + H2O => Acetate + L-Glutamate 5-semialdehyde | cytosol | - | WP_038526746.1 | -
L-glutamate 5-semialdehyde dehydratase (spontaneous) | L-Glutamate 5-semialdehyde => 1-Pyrroline-5-carboxylate + H+ + H2O | cytosol | - | none (spontaneous) | -
1-pyrroline-5-carboxylate dehydrogenase | 1-Pyrroline-5-carboxylate + 2 H2O + Nicotinamide adenine dinucleotide => L-Glutamate + H+ + Nicotinamide adenine dinucleotide - reduced | cytosol | 1.5.1.12 | WP_038527089.1 or WP_038529159.1 | -
Glutamate 5-kinase | ATP + L-Glutamate => ADP + L-Glutamate 5-phosphate | cytosol | 2.7.2.11 | WP_051774965.1 | -
Glutamate-5-semialdehyde dehydrogenase | L-Glutamate 5-phosphate + H+ + Nicotinamide adenine dinucleotide phosphate - reduced => L-Glutamate 5-semialdehyde + Nicotinamide adenine dinucleotide phosphate + Phosphate | cytosol | 1.2.1.41 | WP_038530751.1 | -
Pyrroline-5-carboxylate reductase | 1-Pyrroline-5-carboxylate + 2 H+ + Nicotinamide adenine dinucleotide phosphate - reduced => Nicotinamide adenine dinucleotide phosphate + L-Proline | cytosol | 1.5.1.2 | WP_038526735.1 or WP_038530748.1 | -
Proline dehydrogenase | Flavin adenine dinucleotide oxidized + L-Proline => 1-Pyrroline-5-carboxylate + Flavin adenine dinucleotide reduced + H+ | cytosol | 1.5.99.8 | WP_038529159.1 | -
Pyrroline-5-carboxylate reductase(nadh) | 1-Pyrroline-5-carboxylate + 2 H+ + Nicotinamide adenine dinucleotide - reduced => Nicotinamide adenine dinucleotide + L-Proline | cytosol | 1.5.99.8 | WP_038526735.1 or WP_038530748.1 | -
Succinate-semialdehyde dehydrogenase (NAD) | H2O + Nicotinamide adenine dinucleotide + Succinic semialdehyde => 2 H+ + Nicotinamide adenine dinucleotide - reduced + Succinate | cytosol | 1.2.1.24 | WP_038528992.1 or WP_038529328.1 or WP_038529416.1 or WP_038530431.1 | -
Succinate-semialdehyde dehydrogenase (NADP) | H2O + Nicotinamide adenine dinucleotide phosphate + Succinic semialdehyde => 2 H+ + Nicotinamide adenine dinucleotide phosphate - reduced + Succinate | cytosol | 1.2.1.79 | WP_038529328.1 or WP_038529416.1 or WP_038530406.1 or WP_038530431.1 | -
Ornithine transaminase | 2-Oxoglutarate + Ornithine => L-Glutamate + L-Glutamate 5-semialdehyde | cytosol | 2.6.1.13 | WP_038527749.1 | -
Carbamoyl-phosphate synthase (glutamine-hydrolysing) | 2 ATP + L-Glutamine + H2O + Bicarbonate => 2 ADP + Carbamoyl phosphate + L-Glutamate + 2 H+ + Phosphate | cytosol | 6.3.5.5 | WP_038527354.1 or WP_038527914.1 or (WP_038527354.1 and WP_038527914.1) | -

Genes: WP_038527749.1, WP_038526396.1, WP_038526744.1, WP_038526746.1, WP_038526738.1, WP_038532006.1, WP_038526732.1, WP_038532008.1, WP_038526749.1, WP_038526729.1, WP_038527354.1, WP_038527914.1, WP_038530751.1, WP_051774965.1, WP_038526741.1, WP_038527089.1, WP_038529159.1, WP_038526735.1, WP_038530748.1, WP_038528992.1, WP_038529328.1, WP_038529416.1, WP_038530431.1, WP_038530406.1

Subsystem: Arginine and proline metabolism